Organism: Gossypium hirsutum
Source: MapMan bin assignment (PLAZA 5.0)

Genes assigned to this bin (5):
Gohir.D06G033200 Gohir.A06G032664 Gohir.D11G218000 Gohir.A05G356050 Gohir.A11G205600

MapMan bin: Vesicle trafficking > post-Golgi trafficking > target membrane fusion > membrane fusion complexes > Qc-type SNARE components > SFT12-group component
Identifier: 22.3.5.1.4.5
Parent bin: Vesicle trafficking > post-Golgi trafficking > target membrane fusion > membrane fusion complexes > Qc-type SNARE components
